Organism: Colletotrichum spinosum. Proteins placed by automatic annotation (unreviewed entries).

Other members. Genes: UBA3 (C8035_v000443, A0A4R8PTY8)

Pathway: protein neddylation (protein modification) in Colletotrichum spinosum.
